A KEGG organism pathway
Organism: Cupriavidus nantongensis (Prokaryotes > Bacteria > Betaproteobacteria > Cupriavidus)
Genes are placed on KEGG's reference pathway by orthology. The organism may not use every step.

Reaction sequence 1 (genes listed for only part of it)
1. D-Erythrose 4-phosphate <=> 4-Phospho-D-erythronate. Reaction R01825. No gene is listed for this step.
2. 4-Phospho-D-erythronate <=> 2-Oxo-3-hydroxy-4-phosphobutanoate. Reaction R04210. No gene is listed for this step.
3. 2-Oxo-3-hydroxy-4-phosphobutanoate <=> O-Phospho-4-hydroxy-L-threonine. O-Phospho-4-hydroxy-L-threonine + 2-Oxoglutarate <=> 2-Oxo-3-hydroxy-4-phosphobutanoate + L-Glutamate (R05085, EC 2.6.1.52). Catalysed by phosphoserine aminotransferase: A2G96_05060.
4. O-Phospho-4-hydroxy-L-threonine => 2-Amino-3-oxo-4-phosphonooxybutyrate. O-Phospho-4-hydroxy-L-threonine + NAD+ <=> 2-Amino-3-oxo-4-phosphonooxybutyrate + NADH + H+ (R05681, EC 1.1.1.262). Catalysed by 4-hydroxythreonine-4-phosphate dehydrogenase: A2G96_21675, pdxA (A2G96_03735).
5. 2-Amino-3-oxo-4-phosphonooxybutyrate => 3-Amino-2-oxopropyl phosphate. 2-Amino-3-oxo-4-phosphonooxybutyrate <=> 3-Amino-2-oxopropyl phosphate + CO2 (R07406, EC 1.1.1.262). Catalysed by 4-hydroxythreonine-4-phosphate dehydrogenase: A2G96_21675, pdxA.
6. 3-Amino-2-oxopropyl phosphate => Pyridoxine phosphate. 3-Amino-2-oxopropyl phosphate + 1-Deoxy-D-xylulose 5-phosphate <=> Pyridoxine phosphate + Orthophosphate + 2 H2O (R05838, EC 2.6.99.2). Catalysed by pyridoxine 5-phosphate synthase: A2G96_15990.
7. Pyridoxine phosphate => Pyridoxal phosphate. Pyridoxine phosphate + Oxygen <=> Hydrogen peroxide + Pyridoxal phosphate (R00278, EC 1.4.3.5). Catalysed by pyridoxamine 5'-phosphate oxidase: A2G96_17590.

Further reactions
- O-Phospho-4-hydroxy-L-threonine => 4-Hydroxy-L-threonine. O-Phospho-4-hydroxy-L-threonine + H2O <=> 4-Hydroxy-L-threonine + Orthophosphate (R05086, EC 4.2.3.1). Catalysed by threonine synthase: A2G96_28510, A2G96_14780.
- Pyridoxine <=> Pyridoxal. Pyridoxine + Oxygen <=> Pyridoxal + Hydrogen peroxide (R01711, EC 1.4.3.5). Catalysed by pyridoxamine 5'-phosphate oxidase: A2G96_17590.
- Pyridoxamine phosphate => Pyridoxal phosphate. Pyridoxamine phosphate + H2O + Oxygen <=> Pyridoxal phosphate + Ammonia + Hydrogen peroxide (R00277, EC 1.4.3.5). Catalysed by pyridoxamine 5'-phosphate oxidase: A2G96_17590.
- Pyridoxamine <=> Pyridoxal. Pyridoxamine + H2O + Oxygen <=> Pyridoxal + Ammonia + Hydrogen peroxide (R01710, EC 1.4.3.5). Catalysed by pyridoxamine 5'-phosphate oxidase: A2G96_17590.

The pathway described above: Vitamin B6 metabolism - Cupriavidus nantongensis
KEGG pathway cnan00750
Class: Metabolism > Metabolism of cofactors and vitamins
